Organism: Streptomyces cyaneogriseus subsp. noncyanogenus. Proteins placed by automatic annotation (unreviewed entries).

Sub-pathway: L-seryl-tRNA(Sec) from L-serine and tRNA(Sec)
Step 1 of 1: serine--tRNA ligase (EC 6.1.1.11). Genes: serS (TU94_16835, A0A0C5FZ06)
  tRNA(Sec) + L-serine + ATP = L-seryl-tRNA(Sec) + AMP + diphosphate + H(+) [RHEA:42580]
  tRNA(Ser) + L-serine + ATP = L-seryl-tRNA(Ser) + AMP + diphosphate + H(+) [RHEA:12292]

Pathway: selenocysteinyl-tRNA(Sec) biosynthesis (aminoacyl-trna biosynthesis) in Streptomyces cyaneogriseus subsp. noncyanogenus.
